Acetyl-CoA biosynthesis in Ligilactobacillus equi DPC 6820

Class: Metabolic intermediate biosynthesis. Proteins placed by automatic annotation (unreviewed entries).

Sub-pathway: acetyl-CoA from acetate
Step 1 of 2: acetate kinase (EC 2.7.2.1). Genes: ackA (LEQ_1478, V7HWF2), ackA (LEQ_0514, V7HY98), ackA (LEQ_2114c, V7HZK3)
  acetate + ATP = acetyl phosphate + ADP [RHEA:11352]
